Ascorbate and aldarate metabolism in Leminorella grimontii ATCC 33999
Subsystem of AGORA2 Leminorella grimontii ATCC 33999, a genome-scale metabolic model of Leminorella grimontii ATCC 33999, version 2.01. It holds 6 reactions and 7 genes.
Reactions are grouped by the subsystem they have in other AGORA2 strains.

reaction | equation | compartment | EC | gene rule | PMID
L-ascorbate 6-phosphate lactonase | L-ascorbate-6-phosphate + H2O → 3-keto-L-gulonate-6-phosphate + H+ | cytoplasm | 3.1.1.- | g.206563.CDS.3436 | -
galactarate dehydratase | D-Galactarate → 5-Dehydro-4-deoxy-D-glucarate + H2O | cytoplasm | 4.2.1.42 | g.206563.CDS.2155 or g.206563.CDS.3511 or g.206563.CDS.1313 | -
5-dehydro-4-deoxyglucarate aldolase | 5-Dehydro-4-deoxy-D-glucarate → 2-Hydroxy-3-oxopropanoate + Pyruvate | cytoplasm | 4.1.2.20 | g.206563.CDS.2565 | -
2-dehydro-3-deoxyglucarate aldolase (EC 4.1.2.20) | 2-Hydroxy-3-oxopropanoate + Pyruvate ⇌ 2-Dehydro-3-deoxy-D-glucarate | cytoplasm | 4.1.2.20 | g.206563.CDS.2565 | -
glucarate dehydratase | D-glucarate(2-) → 5-Dehydro-4-deoxy-D-glucarate + H2O | cytoplasm | 4.2.1.40 | g.206563.CDS.2147 or g.206563.CDS.2764 | -
D-glucarate hydro-lyase | D-glucarate(2-) → 2-Dehydro-3-deoxy-D-glucarate + H2O | cytoplasm | 4.2.1.40 | g.206563.CDS.2764 or g.206563.CDS.2147 | -

Genes: g.206563.CDS.2565, g.206563.CDS.3436, g.206563.CDS.2155, g.206563.CDS.3511, g.206563.CDS.1313, g.206563.CDS.2147, g.206563.CDS.2764